# hyperprolinemia type II pathway

Organism: Ictidomys tridecemlineatus
Source: Rat Genome Database Pathway Ontology annotations
Evidence codes: ISO sequence orthology

A rare condition resulting from alterations in the proline amino acid metabolic pathway leading to high levels of proline and the related compound pyrroline-5-carboxylase in the circulation.

Genes annotated directly: ISO from SMPDB (19):
- Gamt (guanidinoacetate N-methyltransferase)
- Aldh4a1 (aldehyde dehydrogenase 4 family member A1)
- Asl (argininosuccinate lyase)
- Prodh (proline dehydrogenase 1)
- Slc25a15 (solute carrier family 25 member 15)
- Pycr2 (pyrroline-5-carboxylate reductase 2)
- Got1 (glutamic-oxaloacetic transaminase 1)
- Otc (ornithine transcarbamylase)
- Ckb (creatine kinase B)
- Glud1 (glutamate dehydrogenase 1)
- Nos1 (nitric oxide synthase 1)
- Gatm (glycine amidinotransferase)
- Eprs1 (glutamyl-prolyl-tRNA synthetase 1)
- Ass1 (argininosuccinate synthase 1)
- P4ha3 (prolyl 4-hydroxylase subunit alpha 3)
- Cps1 (carbamoyl-phosphate synthase 1)
- Dao (D-amino acid oxidase)
- Rars2 (arginyl-tRNA synthetase 2, mitochondrial)
- Oat (ornithine aminotransferase)

Identifier: PW:0001932
Synonyms: 1-pyrroline-5-carboxylate dehydrogenase deficiency pathway; hyperprolinemia type II disease pathway
Parent terms: is a inborn error of amino acid metabolism pathway
